Organism: Selaginella moellendorffii

Inferred computationally, by protein orthology, from the curated rice pathway; names of forms and residue numbers follow that pathway's proteins.

Steps, following the curated links (steps without a link are placed after those that make their inputs):

(1) dihydroneopterin aldolase
Inputs: dihydroneopterin
Outputs: glycolaldehyde + 6-hydroxymethyl-dihydropterin
Compartment: cytosol
Catalyst: Homologues of dihydroneopterin aldolase (LOC_OS08G44210.1), dihydroneopterin aldolase activity (EC 4.1.2.25)
Where:
  dihydroneopterin = 7,8-dihydroneopterin
  Homologues of dihydroneopterin aldolase (LOC_OS08G44210.1) = any of LOC9635705, LOC9654326
Next: step 2

(2) 2-amino-4-hydroxy-6-hydroxymethyldihydropteridine pyrophosphokinase
Inputs: 6-hydroxymethyl-dihydropterin + ATP
Outputs: 2-amino-4-hydroxy-6-hydroxymethyl-7,8-dihydropteridine diphosphate + AMP
Compartment: cytosol
Catalyst: Homologues of folic acid synthesis protein (LOC_OS07G42632.1), 2-amino-4-hydroxy-6-hydroxymethyldihydropteridine diphosphokinase activity (EC 2.7.6.3)
Where:
  2-amino-4-hydroxy-6-hydroxymethyl-7,8-dihydropteridine diphosphate = (2-amino-4-hydroxy-7,8-dihydropteridin-6-yl)methyl trihydrogen diphosphate
  Homologues of folic acid synthesis protein (LOC_OS07G42632.1) = any of SELMODRAFT_102265, LOC9655328
Next: step 3

(3) Dihydropteroate synthase
Inputs: ABENZ + 2-amino-4-hydroxy-6-hydroxymethyl-7,8-dihydropteridine diphosphate
Outputs: 7,8-dihydropteroate + PPi
Compartment: cytosol
Catalyst: dihydropteroate synthase, dihydropteroate synthase activity (EC 2.5.1.15)
Where:
  ABENZ = 4-aminobenzoic acid
  7,8-dihydropteroate = 7,8-dihydropteroic acid
  dihydropteroate synthase = any of Homologues of folic acid synthesis protein (LOC_OS07G42632.1), Homologues of vacuolar protein-sorting protein bro1 (LOC_OS10G35250.1)
  Homologues of vacuolar protein-sorting protein bro1 (LOC_OS10G35250.1) = any of LOC9628820, LOC9655782

(4) dihydrofolate reductase
Inputs: DHF + NADPH + H+
Outputs: NADP+ + THF
Compartment: cytosol
Catalyst: Homologues of bifunctional dihydrofolate reductase-thymidylate synthase (LOC_OS12G26060.1), dihydrofolate reductase activity (EC 1.5.1.3)
Where:
  DHF = dihydrofolate(2-)
  THF = (6S)-5,6,7,8-tetrahydrofolate(2-)
  Homologues of bifunctional dihydrofolate reductase-thymidylate synthase (LOC_OS12G26060.1) = any of LOC9661357, LOC9648081
Next: step 6, step 5
Leads on, in another pathway, to: Glycine hydroxymethyltransferase; Glycine hydroxymethyltransferase II

(5) tetrahydrofolate synthase
Inputs: ATP + L-Glu + THF
Outputs: ADP + Pi + THF-L-glutamate
Compartment: cytosol
Catalyst: tetrahydrofolate synthase, tetrahydrofolylpolyglutamate synthase activity (EC 6.3.2.17)
Where:
  L-Glu = L-glutamate(1-)
  THF-L-glutamate = 5,6,7,8-tetrahydrofolyl-L-glutamic acid
  tetrahydrofolate synthase = any of LOC9654603, Homologues of Mur ligase family protein (LOC_OS10G40130.1)
  Homologues of Mur ligase family protein (LOC_OS10G40130.1) = any of LOC9657766, LOC9636988

(6) folylpolyglutamate synthetase
Inputs: ATP + a tetrahydrofolate polyglutamate + L-Glu
Outputs: ADP + Pi + a tetrahydrofolate polyglutamate
Compartment: cytosol
Catalyst: tetrahydrofolate synthase, tetrahydrofolylpolyglutamate synthase activity (EC 6.3.2.17)
Follows, from another pathway: Glycine hydroxymethyltransferase

(7) an N10-formyl-tetrahydrofolate+ADP+phosphate->a tetrahydrofolate polyglutamate+ATP+formate
Inputs: an N10-formyl-tetrahydrofolate + ADP + Pi
Outputs: a tetrahydrofolate polyglutamate + ATP + HCOOH
Compartment: cytosol
Catalyst: Homologues of formate--tetrahydrofolate ligase (LOC_OS09G27420.1)
Where:
  HCOOH = formate
  Homologues of formate--tetrahydrofolate ligase (LOC_OS09G27420.1) = any of LOC9642566, LOC9657221

Members (13): LOC9628820, LOC9635705, LOC9636988, LOC9642566, LOC9648081, LOC9654326, LOC9654603, LOC9655328, LOC9655782, LOC9657221, LOC9657766, LOC9661357, SELMODRAFT_102265

Pathway: Tetrahydrofolate biosynthesis II
Plant Reactome R-SMO-1119523; GO: tetrahydrofolate biosynthetic process (GO:0046654)

Parent pathway: Cofactor biosyntheses